Coenzyme metabolism > FMN/FAD biosynthesis > pyrimidine deaminase (PyrD)
Chara braunii, MapMan bin assignment (PLAZA 5.0)

Identifier: 7.10.4
Parent bin: Coenzyme metabolism > FMN/FAD biosynthesis

Genes assigned to this bin (1):
- CBR_g12386
